MapMan bin: Multi-process regulation > UPR (Unfolded Protein Response) signalling > S1P/S2P-bZIP17/28 pathway > transcription factor protease (S1P)
Species: Oryza sativa ssp. japonica
Database: MapMan bin assignment (PLAZA 5.0)
Identifier: 27.11.2.1
Parent bin: Multi-process regulation > UPR (Unfolded Protein Response) signalling > S1P/S2P-bZIP17/28 pathway

Genes assigned to this bin (1):
- LOC4340224 (subtilisin-like protease SBT6.1)
